PHAs Metabolism in Thiohalorhabdus denitrificans HL 19
Subsystem of EMBL GEMs Thiohalorhabdus denitrificans HL 19, a genome-scale metabolic model of Thiohalorhabdus denitrificans HL 19. It holds 10 reactions and 1 gene.
The model file names no subsystems; reactions are grouped by the subsystem or pathway that their identifiers have in BiGG, VMH, KEGG or MetaCyc, so a group may be only a fragment of its pathway.

1. 3 Hydroxyacyl ACPCoA Transacylase
   (R)-3-Hydroxydecanoyl-[acyl-carrier protein] + CoA <=> Acyl carrier protein + (R)-Hydroxydecanoyl-CoA  (cytosol)

2. 3 Hydroxyacyl ACPCoA Transacylase
   (R)-3-Hydroxydodecanoyl-[acyl-carrier protein] + CoA <=> Acyl carrier protein + (R)-3-Hydroxydodecanoyl-CoA  (cytosol)

3. 3 Hydroxyacyl ACPCoA Transacylase
   (R)-3-Hydroxytetradecanoyl-[acyl-carrier protein] + CoA <=> Acyl carrier protein + (R)-3-hydroxytetradecanoyl-coa  (cytosol)

4. 3 Hydroxyacyl ACPCoA Transacylase
   (R)-3-Hydroxyhexanoyl-[acyl-carrier protein] + CoA <=> Acyl carrier protein + (R)-Hydroxyhexanoyl-CoA  (cytosol)

5. 3 Hydroxyacyl ACPCoA Transacylase
   (R)-3-Hydroxyoctanoyl-[acyl-carrier protein] + CoA <=> Acyl carrier protein + (R)-Hydroxyoctanoyl-CoA  (cytosol)

6. 3R  3 Hydroxyacyl CoANADP oxidoreductase, EC 1.1.1.36
   3-Oxooctanoyl-CoA + H+ + NADPH <=> NADP+ + (R)-Hydroxyoctanoyl-CoA  (cytosol)
   Genes: WP_054966152.1

7. 3R  3 Hydroxyacyl CoANADP oxidoreductase, EC 1.1.1.36
   3-Oxohexanoyl-CoA + H+ + NADPH <=> NADP+ + (R)-Hydroxyhexanoyl-CoA  (cytosol)
   Genes: WP_054966152.1

8. 3R  3 Hydroxyacyl CoANADP oxidoreductase, EC 1.1.1.36
   3-Oxotetradecanoyl-CoA + H+ + NADPH <=> NADP+ + (R)-3-hydroxytetradecanoyl-coa  (cytosol)
   Genes: WP_054966152.1

9. R  Hydroxyacyl CoANADP oxidoreductase
   3-Oxododecanoyl-CoA + H+ + NADPH <=> NADP+ + (R)-3-Hydroxydodecanoyl-CoA  (cytosol)
   Genes: WP_054966152.1

10. 3R  3 Hydroxyacyl CoANADP oxidoreductase, EC 1.1.1.36
   3-Oxodecanoyl-CoA + H+ + NADPH <=> NADP+ + (R)-Hydroxydecanoyl-CoA  (cytosol)
   Genes: WP_054966152.1